Organism: Micromonas commoda
Source: MapMan bin assignment (PLAZA 5.0)

Genes assigned to this bin (1):
- MCO11G452

MapMan bin: Photosynthesis > photophosphorylation > ATP synthase complex > peripheral CF1 subcomplex > subunit delta
Identifier: 1.1.9.2.4
Parent bin: Photosynthesis > photophosphorylation > ATP synthase complex > peripheral CF1 subcomplex
